# gene10501-v1.0-hybrid targets

Organism: Fragaria vesca
Source: PlantRegMap
Method: promoter scan with the factor's binding motif, no further support

Genes with the motif in their promoter (90):
gene00376-v1.0-hybrid, gene01509-v1.0-hybrid, gene01723-v1.0-hybrid, gene01933-v1.0-hybrid, gene01934-v1.0-hybrid, gene02118-v1.0-hybrid, gene02218-v1.0-hybrid, gene02363-v1.0-hybrid, gene02622-v1.0-hybrid, gene03494-v1.0-hybrid, gene03495-v1.0-hybrid, gene03765-v1.0-hybrid, gene05004-v1.0-hybrid, gene05032-v1.0-hybrid, gene06468-v1.0-hybrid, gene08358-v1.0-hybrid, gene08806-v1.0-hybrid, gene09282-v1.0-hybrid, gene10081-v1.0-hybrid, gene10501-v1.0-hybrid, gene10901-v1.0-hybrid, gene10907-v1.0-hybrid, gene11042-v1.0-hybrid, gene11324-v1.0-hybrid, gene11614-v1.0-hybrid,
gene11702-v1.0-hybrid, gene12125-v1.0-hybrid, gene12787-v1.0-hybrid, gene12788-v1.0-hybrid, gene13793-v1.0-hybrid, gene14429-v1.0-hybrid, gene15490-v1.0-hybrid, gene15834-v1.0-hybrid, gene16215-v1.0-hybrid, gene16510-v1.0-hybrid, gene17069-v1.0-hybrid, gene17487-v1.0-hybrid, gene17991-v1.0-hybrid, gene19601-v1.0-hybrid, gene19721-v1.0-hybrid, gene19878-v1.0-hybrid, gene19882-v1.0-hybrid, gene19962-v1.0-hybrid, gene20216-v1.0-hybrid, gene20339-v1.0-hybrid, gene20404-v1.0-hybrid, gene21912-v1.0-hybrid, gene22228-v1.0-hybrid, gene22229-v1.0-hybrid, gene22490-v1.0-hybrid,
gene22491-v1.0-hybrid, gene22528-v1.0-hybrid, gene22566-v1.0-hybrid, gene23001-v1.0-hybrid, gene23154-v1.0-hybrid, gene23367-v1.0-hybrid, gene23888-v1.0-hybrid, gene24070-v1.0-hybrid, gene24206-v1.0-hybrid, gene24227-v1.0-hybrid, gene24866-v1.0-hybrid, gene25475-v1.0-hybrid, gene25975-v1.0-hybrid, gene26016-v1.0-hybrid, gene26125-v1.0-hybrid, gene26151-v1.0-hybrid, gene26734-v1.0-hybrid, gene26941-v1.0-hybrid, gene27291-v1.0-hybrid, gene27313-v1.0-hybrid, gene27521-v1.0-hybrid, gene27607-v1.0-hybrid, gene27608-v1.0-hybrid, gene28176-v1.0-hybrid, gene28703-v1.0-hybrid,
gene28870-v1.0-hybrid, gene29613-v1.0-hybrid, gene29696-v1.0-hybrid, gene30167-v1.0-hybrid, gene31473-v1.0-hybrid, gene31794-v1.0-hybrid, gene31803-v1.0-hybrid, gene31804-v1.0-hybrid, gene31914-v1.0-hybrid, gene32200-v1.0-hybrid, gene32372-v1.0-hybrid, gene34010-v1.0-hybrid, gene34024-v1.0-hybrid, gene34253-v1.0-hybrid, gene34757-v1.0-hybrid
